Ligand: EDA
Organism: Callithrix jacchus

Receptors in cell-cell communication lists:
- EDA2R: listed by ConnectomeDB2025; inferred from the human pair; PMID 11039935, 12270937
- EDAR: listed by ConnectomeDB2025; inferred from the human pair; PMID 11039935, 11309369